Lipid A biosynthesis in Rhodobiaceae bacterium SMS8

Genome GCA_003330885.1 (Alphaproteobacteria); 9 of 9 orthologous groups present.

- LpxA, Acyl-[acyl carrier protein]--UDP-N-acetylglucosamine O-acyltransferase (COG1043; EC 2.3.1.129): RHODOSMS8_00890 (AWZ00440.1, 266 aa)
- LpxC, UDP-3-O-acyl-N-acetylglucosamine deacetylase (COG0774; EC 3.5.1.108): RHODOSMS8_01888 (AWZ01421.1, 346 aa)
- LpxD, UDP-3-O-[3-hydroxymyristoyl] glucosamine N-acyltransferase (COG1044; EC 2.3.1.191): RHODOSMS8_00888 (AWZ00438.1, 353 aa)
- LpxB, Lipid A disaccharide synthetase (COG0763; EC 2.4.1.182): RHODOSMS8_00892 (AWZ00442.1, 390 aa)
- LpxK, Tetraacyldisaccharide-1-P 4'-kinase (Lipid A 4'-kinase) (COG1663; EC 2.7.1.130): RHODOSMS8_00182 (AWY99740.1, 356 aa)
- KdsA, 3-deoxy-D-manno-octulosonic acid (KDO) 8-phosphate synthase (COG2877; EC 2.5.1.55): RHODOSMS8_03194 (AWZ02704.1, 279 aa)
- KdsB, CMP-2-keto-3-deoxyoctulosonic acid synthetase (COG1212; EC 2.7.7.38): RHODOSMS8_03565 (AWZ03067.1, 245 aa)
- KdtA, 3-deoxy-D-manno-octulosonic-acid transferase (COG1519; EC 2.4.99.12;EC 2.4.99.13): RHODOSMS8_00183 (AWY99741.1, 436 aa)
- LpxP, Palmitoleoyl-ACP: Kdo2-lipid-IV acyltransferase (COG1560; EC 2.3.1.242): RHODOSMS8_00181 (AWY99739.1, 293 aa)
